RNA polymerase in Massilia putida 6NM-7

Genome GCF_001941825.1 (Betaproteobacteria); 8 of 16 orthologous groups present.

- RpoA, DNA-directed RNA polymerase, alpha subunit/40 kD subunit (COG0202): BVG12_RS21935 (WP_036240374.1, 325 aa)
- RpoB, DNA-directed RNA polymerase, beta subunit/140 kD subunit (COG0085): BVG12_RS21500 (WP_075794184.1, 1369 aa)
- RpoC, DNA-directed RNA polymerase, beta' subunit/160 kD subunit (COG0086): BVG12_RS21505 (WP_075794185.1, 1413 aa)
- RpoD, DNA-directed RNA polymerase, sigma subunit (sigma70/sigma32) (COG0568): BVG12_RS11820 (WP_075792553.1, 337 aa), BVG12_RS15640 (WP_075793208.1, 736 aa), BVG12_RS24855 (WP_075794721.1, 296 aa), BVG12_RS29485 (WP_075795510.1, 899 aa)
- RpoE, DNA-directed RNA polymerase specialized sigma subunit, sigma24 family (COG1595): BVG12_RS02725 (WP_075791081.1, 168 aa), BVG12_RS04230 (WP_075791322.1, 203 aa), BVG12_RS05375 (WP_229503812.1, 302 aa), BVG12_RS09460 (WP_075792176.1, 190 aa), BVG12_RS09530 (WP_075792189.1, 222 aa), BVG12_RS10160 (WP_036240215.1, 200 aa), BVG12_RS11350 (WP_075792478.1, 189 aa), BVG12_RS13825 (WP_075792894.1, 233 aa), BVG12_RS17625 (WP_075793533.1, 162 aa), BVG12_RS22890 (WP_075794411.1, 194 aa), BVG12_RS25475 (WP_229503711.1, 195 aa), BVG12_RS26620 (WP_075795030.1, 291 aa)
- RpoN, DNA-directed RNA polymerase specialized sigma subunit, sigma54 homolog (COG1508): BVG12_RS22290 (WP_075794301.1, 499 aa)
- RpoZ, DNA-directed RNA polymerase, subunit K/omega (COG1758): BVG12_RS13720 (WP_056443456.1, 67 aa)
- FliA, DNA-directed RNA polymerase specialized sigma subunit (COG1191): BVG12_RS14005 (WP_075792924.1, 239 aa), BVG12_RS26115 (WP_075794945.1, 243 aa)
Not found in this genome: RpoE (COG3343), RpoEps (COG5503), RpoF (COG1460), RPB5 (COG2012), RPB7 (COG1095), RPB9 (COG1594), RPB11 (COG1761), RPC10 (COG1996)
